Organism: Arabidopsis lyrata
Source: AlyrataCyc enzyme list, placed on PMN pathways by enzyme name (computationally predicted pathway/genome database)

Reaction steps:
1. L-homoserine + ATP => H+ + O-phospho-L-homoserine + ADP (EC 2.7.1.39)
   enzyme: homoserine kinase, encoded by AL3G50130
2. O-phospho-L-homoserine + H2O => phosphate + L-threonine (EC 4.2.3.1)
   enzyme: threonine synthase, encoded by AL2G32500, AL7G22410

Genes (3): AL3G50130, AL2G32500, AL7G22410

This is the pathway L-threonine biosynthesis

Identifier: HOMOSER-THRESYN-PWY
Pathway class: L-threonine Biosynthesis
Part of: superpathway of L-threonine biosynthesis; superpathway of L-isoleucine biosynthesis I; superpathway of L-lysine, L-threonine and L-methionine biosynthesis II
Linked pathways: L-threonine -> L-isoleucine biosynthesis I (from threonine); L-homoserine -> L-homoserine biosynthesis
Evidence in the reference record: experimental

Summary (from the reference record of this pathway):
General Background: The amino-acid L-aspartate is central to the synthesis of several other amino-acids (see superpathway of lysine, threonine and methionine biosynthesis II), amongst those is L-threonine. Although the pathway presented here starts from L-homoserine, the branch point in aspartate metabolism leading to threonine is O-phospho-L-homoserine. The conversion of L-homoserine into L-threonine involves two enzymes: homoserine kinase and threonine synthase. Both of these steps are catalyzed in the chloroplast.
